Secondary metabolism > phenolics > p-coumaroyl-CoA biosynthesis > phenylalanine ammonia lyase activity > substrate adaptor of regulatory SCF ubiquitin ligase (KFB-PAL)
Tarenaya hassleriana, MapMan bin assignment (PLAZA 5.0)

Identifier: 9.2.1.1.2
Parent bin: Secondary metabolism > phenolics > p-coumaroyl-CoA biosynthesis > phenylalanine ammonia lyase activity

Genes assigned to this bin (4):
THA.LOC104808205, THA.LOC104810221, THA.LOC104812470, THA.LOC104827568
